Organism: Photorhabdus laumondii sub laumondii TTO1, genome GCF_000196155.1 (Gammaproteobacteria); 6 of 6 orthologous groups of one pathway present.

- GdhA, Glutamate dehydrogenase (COG0334; EC 1.4.1.2;EC 1.4.1.4): PLU_RS00620 (WP_011144528.1, 447 aa)
  L-glutamate + NAD(+) + H2O = 2-oxoglutarate + NH4(+) + NADH + H(+); L-glutamate + NADP(+) + H2O = 2-oxoglutarate + NH4(+) + NADPH + H(+)
- GlnA, Glutamine synthetase (COG0174; EC 6.3.1.2): PLU_RS01155 (WP_011144636.1, 469 aa)
  L-glutamate + NH4(+) + ATP = L-glutamine + ADP + phosphate + H(+)
- GltB1, Glutamate synthase domain 1 (COG0067; EC 1.4.1.13): PLU_RS19865 (WP_011148141.1, 1485 aa)
  2 L-glutamate + NADP(+) = L-glutamine + 2-oxoglutarate + NADPH + H(+)
- GltB2, Glutamate synthase domain 2 (COG0069; EC 1.4.1.13): PLU_RS19865 (WP_011148141.1, 1485 aa)
  2 L-glutamate + NADP(+) = L-glutamine + 2-oxoglutarate + NADPH + H(+)
- GltB3, Glutamate synthase domain 3 (COG0070; EC 1.4.1.13): PLU_RS19865 (WP_011148141.1, 1485 aa)
  2 L-glutamate + NADP(+) = L-glutamine + 2-oxoglutarate + NADPH + H(+)
- GltD, NADPH-dependent glutamate synthase small chain (COG0493; EC 1.4.1.13): PLU_RS19775 (WP_011148122.1, 673 aa), PLU_RS19870 (WP_011148142.1, 472 aa)
  2 L-glutamate + NADP(+) = L-glutamine + 2-oxoglutarate + NADPH + H(+)

Pathway or system: Glutamine biosynthesis.
